L-tryptophan biosynthesis in Oryzomicrobium terrae

Class: Amino-acid biosynthesis. Proteins placed by automatic annotation (unreviewed entries).

Sub-pathway: L-tryptophan from chorismate
Step 1 of 5: anthranilate synthase (EC 4.1.3.27). Genes: trpE (OTERR_25090, A0A5C1EB68)
  chorismate + L-glutamine = anthranilate + pyruvate + L-glutamate + H(+) [RHEA:21732]
Step 2 of 5: anthranilate phosphoribosyltransferase (EC 2.4.2.18). Genes: trpD (OTERR_25070, A0A5C1EAS0)
  N-(5-phospho-beta-D-ribosyl)anthranilate + diphosphate = 5-phospho-alpha-D-ribose 1-diphosphate + anthranilate [RHEA:11768]
Step 3 of 5: phosphoribosylanthranilate isomerase (EC 5.3.1.24). Genes: trpF (OTERR_10360, A0A5C1E6G0)
  N-(5-phospho-beta-D-ribosyl)anthranilate = 1-(2-carboxyphenylamino)-1-deoxy-D-ribulose 5-phosphate [RHEA:21540]
Step 4 of 5: indole-3-glycerol-phosphate synthase (EC 4.1.1.48). Genes: trpC (OTERR_25060, A0A5C1EAN9)
  1-(2-carboxyphenylamino)-1-deoxy-D-ribulose 5-phosphate + H(+) = (1S,2R)-1-C-(indol-3-yl)glycerol 3-phosphate + CO2 + H2O [RHEA:23476]
Step 5 of 5: tryptophan synthase (EC 4.2.1.20). Genes: trpB (OTERR_04730, A0A5C1E5V8), trpB (OTERR_10370, A0A5C1E6M7), trpA (OTERR_10380, A0A5C1E7B7)
  (1S,2R)-1-C-(indol-3-yl)glycerol 3-phosphate + L-serine = D-glyceraldehyde 3-phosphate + L-tryptophan + H2O [RHEA:10532]
